Glycolysis in Rivibacter subsaxonicus

Class: Carbohydrate degradation. Proteins placed by automatic annotation (unreviewed entries).

Sub-pathway: D-glyceraldehyde 3-phosphate and glycerone phosphate from D-glucose
Step 2 of 4: glucose-6-phosphate isomerase (EC 5.3.1.9). Genes: pgi (EV670_3591, A0A4Q7V6H1), pgi (EV670_2880, A0A4Q7VGH2)
  alpha-D-glucose 6-phosphate = beta-D-fructose 6-phosphate [RHEA:11816]
Step 3 of 4: diphosphate--fructose-6-phosphate 1-phosphotransferase (EC 2.7.1.90). Genes: pfp (EV670_0526, A0A4Q7W092)
  beta-D-fructose 6-phosphate + diphosphate = beta-D-fructose 1,6-bisphosphate + phosphate + H(+) [RHEA:13613]
Step 4 of 4: fructose-bisphosphate aldolase (EC 4.1.2.13). Genes: EV670_1290 (A0A4Q7VVC8)
  beta-D-fructose 1,6-bisphosphate = D-glyceraldehyde 3-phosphate + dihydroxyacetone phosphate [RHEA:14729]

Sub-pathway: D-glyceraldehyde 3-phosphate from glycerone phosphate
Step 1 of 1: triose-phosphate isomerase (EC 5.3.1.1). Genes: tpiA (EV670_3215, A0A4Q7VCT3)
  D-glyceraldehyde 3-phosphate = dihydroxyacetone phosphate [RHEA:18585]

Sub-pathway: pyruvate from D-glyceraldehyde 3-phosphate
Step 2 of 5: phosphoglycerate kinase (EC 2.7.2.3). Genes: pgk (EV670_1292, A0A4Q7VV88)
  (2R)-3-phosphoglycerate + ATP = (2R)-3-phospho-glyceroyl phosphate + ADP [RHEA:14801]
Step 3 of 5: phosphoglycerate mutase (2,3-diphosphoglycerate-dependent) (EC 5.4.2.11); phosphoglycerate mutase (2,3-diphosphoglycerate-independent) (EC 5.4.2.12). Genes: gpmA (EV670_0399, A0A4V2FUK3)
  (2R)-2-phosphoglycerate = (2R)-3-phosphoglycerate [RHEA:15901]
Step 4 of 5: phosphopyruvate hydratase (EC 4.2.1.11). Genes: eno (EV670_2099, A0A4Q7VMY7)
  (2R)-2-phosphoglycerate = phosphoenolpyruvate + H2O [RHEA:10164]
Step 5 of 5: pyruvate kinase (EC 2.7.1.40). Genes: EV670_1291 (A0A4Q7VVA5)
  pyruvate + ATP = phosphoenolpyruvate + ADP + H(+) [RHEA:18157]
